A KEGG organism pathway
Organism: Halomonas elongata (Prokaryotes > Bacteria > other Gammaproteobacteria > Halomonas)
Projected from a reference pathway through KEGG orthologs, so not all of it need apply to this organism.

Reaction sequence 1 (genes listed for only part of it):
1. UDP-N-acetyl-alpha-D-glucosamine => UDP-3-O-(3-hydroxytetradecanoyl)-N-acetylglucosamine. (3R)-3-Hydroxytetradecanoyl-[acyl-carrier protein] + UDP-N-acetyl-alpha-D-glucosamine <=> Acyl-carrier protein + UDP-3-O-(3-hydroxytetradecanoyl)-N-acetylglucosamine (R04567, EC 2.3.1.129). Catalysed by UDP-N-acetylglucosamine acyltransferase: lpxA (HELO_3792).
2. UDP-3-O-(3-hydroxytetradecanoyl)-N-acetylglucosamine => UDP-3-O-(3-hydroxytetradecanoyl)-D-glucosamine. UDP-3-O-(3-hydroxytetradecanoyl)-N-acetylglucosamine + H2O <=> UDP-3-O-(3-hydroxytetradecanoyl)-D-glucosamine + Acetate (R04587, EC 3.5.1.108). Catalysed by UDP-3-O-[3-hydroxymyristoyl] N-acetylglucosamine deacetylase: lpxC (HELO_1968).
3. UDP-3-O-(3-hydroxytetradecanoyl)-D-glucosamine => UDP-2,3-bis(3-hydroxytetradecanoyl)glucosamine. UDP-3-O-(3-hydroxytetradecanoyl)-D-glucosamine + (3R)-3-Hydroxytetradecanoyl-[acyl-carrier protein] <=> UDP-2,3-bis(3-hydroxytetradecanoyl)glucosamine + Acyl-carrier protein (R04550, EC 2.3.1.191). Catalysed by UDP-3-O-[3-hydroxymyristoyl] glucosamine N-acyltransferase: lpxD (HELO_3794).
4. UDP-2,3-bis(3-hydroxytetradecanoyl)glucosamine => Lipid X. UDP-2,3-bis(3-hydroxytetradecanoyl)glucosamine + H2O <=> UMP + Lipid X (R04549, EC 3.6.1.54). Catalysed by UDP-2,3-diacylglucosamine hydrolase: lpxH (HELO_2354).
5. UDP-2,3-bis(3-hydroxytetradecanoyl)glucosamine + Lipid X => Lipid A disaccharide. UDP-2,3-bis(3-hydroxytetradecanoyl)glucosamine + Lipid X <=> UDP + Lipid A disaccharide (R04606, EC 2.4.1.182). Catalysed by lipid-A-disaccharide synthase: lpxB (HELO_3791).
6. Lipid A disaccharide => 2,3,2'3'-Tetrakis(3-hydroxytetradecanoyl)-D-glucosaminyl-1,6-beta-D-glucosamine 1,4'-bisphosphate. ATP + Lipid A disaccharide <=> ADP + 2,3,2'3'-Tetrakis(3-hydroxytetradecanoyl)-D-glucosaminyl-1,6-beta-D-glucosamine 1,4'-bisphosphate (R04657, EC 2.7.1.130). Catalysed by tetraacyldisaccharide 4'-kinase: lpxK (HELO_1981).
7. 2,3,2'3'-Tetrakis(3-hydroxytetradecanoyl)-D-glucosaminyl-1,6-beta-D-glucosamine 1,4'-bisphosphate => 3-Deoxy-D-manno-octulosonyl-lipid IV(A). 2,3,2'3'-Tetrakis(3-hydroxytetradecanoyl)-D-glucosaminyl-1,6-beta-D-glucosamine 1,4'-bisphosphate + CMP-3-deoxy-D-manno-octulosonate <=> 3-Deoxy-D-manno-octulosonyl-lipid IV(A) + CMP (R04658, EC 2.4.99.12). Catalysed by 3-deoxy-D-manno-octulosonic-acid transferase: waaA (HELO_1019).
8. 3-Deoxy-D-manno-octulosonyl-lipid IV(A) => KDO2-lipid IVA. 3-Deoxy-D-manno-octulosonyl-lipid IV(A) + CMP-3-deoxy-D-manno-octulosonate <=> KDO2-lipid IVA + CMP (R05074, EC 2.4.99.13). Catalysed by 3-deoxy-D-manno-octulosonic-acid transferase: waaA.
9. KDO2-lipid IVA => Lauroyl-KDO2-lipid IV(A). Dodecanoyl-[acyl-carrier protein] + KDO2-lipid IVA <=> Lauroyl-KDO2-lipid IV(A) + Acyl-carrier protein (R05146, EC 2.3.1.241). Catalysed by Kdo2-lipid IVA lauroyltransferase/acyltransferase: HELO_3144, lpxP (HELO_3608).
10. Lauroyl-KDO2-lipid IV(A) => KDO2-lipid A. Reaction R05075. No gene is listed for this step.

Further reactions:
- 1-Dephospho-KDO2-lipid A => 1-PEtN-KDO2-lipid A. Phosphatidylethanolamine + 1-Dephospho-KDO2-lipid A <=> Diacylglycerol + 1-PEtN-KDO2-lipid A (R12202, EC 2.7.8.43). Catalysed by lipid A ethanolaminephosphotransferase: HELO_1573.
- 4'-Dephosphorylated 1-PEtN-KDO-lipid A => H. pylori KDO-lipid A. 4'-Dephosphorylated 1-PEtN-KDO-lipid A + H2O <=> H. pylori KDO-lipid A + (R)-3-(Tetradecanoyloxy)hexadecanoic acid (R12204, EC 3.1.1.-). Catalysed by lipid A 3-O-deacylase: HELO_2700.
- 3-Deoxy-D-manno-octulosonyl-lipid IV(A) => 4-O-Phospho-alpha-Kdo-(2->6)-lipid IVA. 3-Deoxy-D-manno-octulosonyl-lipid IV(A) + ATP <=> 4-O-Phospho-alpha-Kdo-(2->6)-lipid IVA + ADP (R09767, EC 2.7.1.166). Catalysed by 3-deoxy-D-manno-octulosonic acid kinase: kdkA (HELO_1016A).
- KDO2-lipid A => KDO2-lipid A 1-diphosphate. di-trans,poly-cis-Undecaprenyl diphosphate + KDO2-lipid A <=> di-trans,poly-cis-Undecaprenyl phosphate + KDO2-lipid A 1-diphosphate (R11186, EC 2.7.4.29). Catalysed by Kdo2-lipid A phosphotransferase: HELO_3273.
- KDO2-lipid A => KDO2-lipid A 1-(2-aminoethyl diphosphate). Phosphatidylethanolamine + KDO2-lipid A <=> Diacylglycerol + KDO2-lipid A 1-(2-aminoethyl diphosphate) (R11555, EC 2.7.8.43). Catalysed by lipid A ethanolaminephosphotransferase: HELO_1573.
- KDO2-lipid A 1-(2-aminoethyl diphosphate) => KDO2-lipid A 1,4'-bis(2-aminoethyl diphosphate). Phosphatidylethanolamine + KDO2-lipid A 1-(2-aminoethyl diphosphate) <=> Diacylglycerol + KDO2-lipid A 1,4'-bis(2-aminoethyl diphosphate) (R11557, EC 2.7.8.43). Catalysed by lipid A ethanolaminephosphotransferase: HELO_1573.
- KDO2-lipid A => 3'-O-Deacylated KDO2-lipid A. KDO2-lipid A + H2O <=> 3'-O-Deacylated KDO2-lipid A + (R)-3-(Tetradecanoyloxy)tetradecanoic acid (R12196, EC 3.1.1.-). Catalysed by lipid A 3-O-deacylase: HELO_2700.
- D-Arabinose 5-phosphate => 3-Deoxy-D-manno-octulosonate 8-phosphate. 3-Deoxy-D-manno-octulosonate 8-phosphate + Orthophosphate <=> Phosphoenolpyruvate + D-Arabinose 5-phosphate + H2O (R03254, EC 2.5.1.55). Catalysed by 2-dehydro-3-deoxyphosphooctonate aldolase (KDO 8-P synthase): kdsA (HELO_3750).
- 3-Deoxy-D-manno-octulosonate 8-phosphate => 3-Deoxy-D-manno-octulosonate. 3-Deoxy-D-manno-octulosonate 8-phosphate + H2O <=> 3-Deoxy-D-manno-octulosonate + Orthophosphate (R03350, EC 3.1.3.45). Catalysed by 3-deoxy-D-manno-octulosonate 8-phosphate phosphatase (KDO 8-P phosphatase): kdsC (HELO_1927).
- 3-Deoxy-D-manno-octulosonate => CMP-3-deoxy-D-manno-octulosonate. CTP + 3-Deoxy-D-manno-octulosonate <=> Diphosphate + CMP-3-deoxy-D-manno-octulosonate (R03351, EC 2.7.7.38). Catalysed by 3-deoxy-manno-octulosonate cytidylyltransferase (CMP-KDO synthetase): kdsB (HELO_1983).
- Sedoheptulose 7-phosphate <=> D-glycero-beta-D-manno-Heptose 7-phosphate (R05645, EC 5.3.1.28). Catalysed by D-sedoheptulose 7-phosphate isomerase: gmhA (HELO_1949).
- D-glycero-beta-D-manno-Heptose 7-phosphate => D-glycero-beta-D-manno-Heptose 1,7-bisphosphate. ATP + D-glycero-beta-D-manno-Heptose 7-phosphate <=> ADP + D-glycero-beta-D-manno-Heptose 1,7-bisphosphate (R05646, EC 2.7.1.167). Catalysed by D-beta-D-heptose 7-phosphate kinase / D-beta-D-heptose 1-phosphate adenosyltransferase: hldE (HELO_1018).
- D-glycero-beta-D-manno-Heptose 1,7-bisphosphate => D-glycero-beta-D-manno-Heptose 1-phosphate. D-glycero-beta-D-manno-Heptose 1,7-bisphosphate + H2O <=> D-glycero-beta-D-manno-Heptose 1-phosphate + Orthophosphate (R05647, EC 3.1.3.82). Catalysed by D-glycero-D-manno-heptose 1,7-bisphosphate phosphatase: gmhB (HELO_1005).
- D-glycero-beta-D-manno-Heptose 1-phosphate => ADP-D-glycero-beta-D-manno-heptose. ATP + D-glycero-beta-D-manno-Heptose 1-phosphate <=> Diphosphate + ADP-D-glycero-beta-D-manno-heptose (R05644, EC 2.7.7.70). Catalysed by D-beta-D-heptose 7-phosphate kinase / D-beta-D-heptose 1-phosphate adenosyltransferase: hldE.
- ADP-D-glycero-beta-D-manno-heptose <=> ADP-L-glycero-beta-D-manno-heptose (R05176, EC 5.1.3.20). Catalysed by ADP-L-glycero-D-manno-heptose 6-epimerase: hldD (HELO_1011).
- Sedoheptulose 7-phosphate <=> D-glycero-alpha-D-manno-Heptose 7-phosphate (R09769, EC 5.3.1.28). Catalysed by D-sedoheptulose 7-phosphate isomerase: gmhA.
- D-glycero-alpha-D-manno-Heptose 1,7-bisphosphate => D-glycero-alpha-D-manno-Heptose 1-phosphate. D-glycero-alpha-D-manno-Heptose 1,7-bisphosphate + H2O <=> D-glycero-alpha-D-manno-Heptose 1-phosphate + Orthophosphate (R09771, EC 3.1.3.83). Catalysed by D-glycero-D-manno-heptose 1,7-bisphosphate phosphatase: gmhB.
- Octadecanoyl-[acyl-carrier protein] + H. pylori KDO2-lipid IVA <=> Stearoyl-KDO2-lipid IVA + Acyl-carrier protein (R12193, EC 2.3.1.-). Catalysed by Kdo2-lipid IVA lauroyltransferase/acyltransferase: HELO_3144, lpxP.
- D-Arabinose 5-phosphate <=> D-Ribulose 5-phosphate (R01530, EC 5.3.1.13). Catalysed by arabinose-5-phosphate isomerase: kdsD (HELO_1928).
- 3-Deoxy-D-manno-octulosonyl-lipid IV(A) + CMP-3-deoxy-D-manno-octulosonate <=> Di[3-deoxy-D-manno-octulosonyl]-lipid IV(A) + CMP (R06285, EC 2.4.99.13). Catalysed by 3-deoxy-D-manno-octulosonic-acid transferase: waaA.

Other genes on the map:
- waaF (HELO_1012): ADP-heptose--LPS heptosyltransferase [K02843; EC 2.4.99.24]
- HELO_3274: uncharacterized protein [K02847; EC 2.4.99.26]

This pathway is Lipopolysaccharide biosynthesis - Halomonas elongata.
KEGG pathway hel00540
Class: Metabolism > Glycan biosynthesis and metabolism

Lipopolysaccharide (LPS) is the major component of the outer membrane of Gram-negative bacteria consisting of three domains: a hydrophobic anchor called lipid A, a non-repeating core oligosaccharide (OS) and a repetitive glycan polymer called O-antigen or O-polysaccharide (O-PS). The enzymes for the biosynthesis of lipid A are well conserved among Gram-negative bacterial species. The core OS connecting lipid A with O-antigen is divided into inner and outer parts. Five core types, K-12 and R1-R4, are identified in Escherichia coli, with the common inner part composed of Kdo (ketodeoxyoctulosonic acid) and Hep (heptose) residues and the outer part made of various sugar residues. O-antigen is the most variable part used for serotyping of pathogenic Escherichia coli, where about 170 types are known. All three domains are involved in toxicity, pathogenicity, antimicrobial resistance and other activities.
